# Sulfur relay system - Flammeovirga yaeyamensis
KEGG pathway fya04122
Organism: Flammeovirga yaeyamensis (Prokaryotes > Bacteria > Bacteroidota > Flammeovirga)
The steps and any description are KEGG's general ones. This genome's genes are matched to them by orthology.
Class: Genetic Information Processing > Folding, sorting and degradation

## Interactions and regulation (reference wiring, genes placed by orthology)
Key: -> activation, -| inhibition, => induced expression, =| repressed expression, --- binding, -+- dissociation, ..> indirect effect, -/- lost interaction, ... state change.
KMW28_01340 [iscS] -> KMW28_25935 [TST]
moaD --- moeB
moaD -> KMW28_07550 [MOCS2B]
KMW28_01340 [iscS] -> moeB

## Genes
KMW28_01340: aminotransferase class V-fold PLP-dependent enzyme [K04487; EC 2.8.1.7]
KMW28_25935: sulfurtransferase [K01011; EC 2.8.1.1, 2.8.1.2]
mnmA (KMW28_01835): tRNA 2-thiouridine(34) synthase MnmA [K00566; EC 2.8.1.13]
KMW28_07550: molybdenum cofactor biosynthesis protein MoaE [K03635; EC 2.8.1.12]
moaA (KMW28_07500): GTP 3',8-cyclase MoaA [K03639; EC 4.1.99.22]
moaD (KMW28_07545): molybdopterin converting factor subunit 1 [K03636]
moeB (KMW28_02110): molybdopterin-synthase adenylyltransferase MoeB [K21147; EC 2.7.7.80, 2.7.7.-, 2.8.1.11, 2.8.1.-]
KMW28_07635: NTP transferase domain-containing protein [K03637; EC 4.6.1.17]
moaC (KMW28_07640): cyclic pyranopterin monophosphate synthase MoaC [K03637; EC 4.6.1.17]
mog (KMW28_20955): molybdopterin adenylyltransferase [K03831; EC 2.7.7.75]
thiS (KMW28_02145): sulfur carrier protein ThiS [K03154]
